Vesicle trafficking > post-Golgi trafficking > vesicle tethering > TRAPP-III-complex-specific components > component TRAPPC11
Oryza sativa ssp. indica, MapMan bin assignment (PLAZA 5.0)

Identifier: 22.3.4.7.2
Parent bin: Vesicle trafficking > post-Golgi trafficking > vesicle tethering > TRAPP-III-complex-specific components

Genes assigned to this bin (1):
- OsR498G0204648100.01
